Organism: Thetidibacter halocola. Proteins placed by automatic annotation (unreviewed entries).

Sub-pathway: succinyl-CoA from propanoyl-CoA
Step 1 of 3: propionyl-CoA carboxylase (EC 6.4.1.3). Genes: KB874_13990 (A0A8J7WH23)
  propanoyl-CoA + hydrogencarbonate + ATP = (S)-methylmalonyl-CoA + ADP + phosphate + H(+) [RHEA:23720]

Pathway: propanoyl-CoA degradation (metabolic intermediate metabolism) in Thetidibacter halocola.
